One subsystem of 16bestgem Fucus serratus MALE, a genome-scale metabolic model of Fucus serratus: 3 reactions and 9 genes.

reaction | equation | compartment | EC | gene rule | PMID
formimidoyltetrahydrofolate cyclodeaminase | 5-formimidoyltetrahydrofolate + 2 H+ <=> ammonium + a 5,10-methenyltetrahydrofolate | cytosol | - | F_serratus_M_contig31_10016_1 | -
5,10-Methenyltetrahydrofolate 5-hydrolase(decyclizing) | a 5,10-methenyltetrahydrofolate + H2O <=> an N10-formyltetrahydrofolate + H+ | cytosol | - | (F_serratus_M_contig1096_875_1) or (F_serratus_M_contig453_13758_1) or (F_serratus_M_contig1252_1904_1) or (F_serratus_M_contig40_12451_1) or (F_serratus_M_contig40_12451_1 and F_serratus_M_contig1096_875_1 and F_serratus_M_contig1252_1904_1) or (F_serratus_M_contig569_16031_1) | -
Guanine aminohydrolase | H+ + H2O + guanine => ammonium + xanthine | cytosol | - | (F_serratus_M_contig81_19494_1) or (F_serratus_M_contig1109_1023_1) or (F_serratus_M_contig1442_3152_1) | -

Subsystem: purine nucleobases degradation I (anaerobic)